CDP-diacylglycerol biosynthesis in Paraburkholderia steynii

Class: Phospholipid metabolism. Proteins placed by automatic annotation (unreviewed entries).

Sub-pathway: CDP-diacylglycerol from sn-glycerol 3-phosphate
Step 3 of 3: phosphatidate cytidylyltransferase (EC 2.7.7.41). Genes: SAMN04487926_101151 (A0A7Z7AZP6)
  a 1,2-diacyl-sn-glycero-3-phosphate + CTP + H(+) = a CDP-1,2-diacyl-sn-glycerol + diphosphate [RHEA:16229]
